Pathway: Riboflavin metabolism - Chelatococcus daeguensis
KEGG pathway cdq00740
Organism: Chelatococcus daeguensis (Prokaryotes > Bacteria > Alphaproteobacteria > Chelatococcus)
Genes are placed on KEGG's reference pathway by orthology. The organism may not use every step.
Class: Metabolism > Metabolism of cofactors and vitamins

Riboflavin biosynthesis, plants and bacteria, GTP => riboflavin/FMN/FAD (module M00125, partly present)
1) GTP => 2,5-Diamino-6-(5-phospho-D-ribosylamino)pyrimidin-4(3H)-one. GTP + 4 H2O <=> Formate + 2,5-Diamino-6-(5-phospho-D-ribosylamino)pyrimidin-4(3H)-one + 2 Orthophosphate (R00425, EC 3.5.4.25). Catalysed by GTP cyclohydrolase II: BOQ54_13400; 3,4-dihydroxy 2-butanone 4-phosphate synthase / GTP cyclohydrolase II: BOQ54_06190.
2) 2,5-Diamino-6-(5-phospho-D-ribosylamino)pyrimidin-4(3H)-one => 5-Amino-6-(5'-phosphoribosylamino)uracil. 2,5-Diamino-6-(5-phospho-D-ribosylamino)pyrimidin-4(3H)-one + H2O <=> 5-Amino-6-(5'-phosphoribosylamino)uracil + Ammonia (R03459, EC 3.5.4.26). Catalysed by diaminohydroxyphosphoribosylaminopyrimidine deaminase / 5-amino-6-(5-phosphoribosylamino)uracil reductase: BOQ54_13405, BOQ54_08105.
3) 5-Amino-6-(5'-phosphoribosylamino)uracil => 5-Amino-6-(5'-phospho-D-ribitylamino)uracil. 5-Amino-6-(5'-phospho-D-ribitylamino)uracil + NADP+ <=> 5-Amino-6-(5'-phosphoribosylamino)uracil + NADPH + H+ (R03458, EC 1.1.1.193). Catalysed by diaminohydroxyphosphoribosylaminopyrimidine deaminase / 5-amino-6-(5-phosphoribosylamino)uracil reductase: BOQ54_13405, BOQ54_08105.
4) 5-Amino-6-(5'-phospho-D-ribitylamino)uracil => 5-Amino-6-(1-D-ribitylamino)uracil. Reaction R07280. No gene is listed for this step.
5) New starting compound: D-Ribulose 5-phosphate => L-3,4-Dihydroxybutan-2-one 4-phosphate. D-Ribulose 5-phosphate <=> L-3,4-Dihydroxybutan-2-one 4-phosphate + Formate (R07281, EC 4.1.99.12). Catalysed by 3,4-dihydroxy 2-butanone 4-phosphate synthase / GTP cyclohydrolase II: BOQ54_06190.
6) 5-Amino-6-(1-D-ribitylamino)uracil + L-3,4-Dihydroxybutan-2-one 4-phosphate => 6,7-Dimethyl-8-(D-ribityl)lumazine. 5-Amino-6-(1-D-ribitylamino)uracil + L-3,4-Dihydroxybutan-2-one 4-phosphate <=> 6,7-Dimethyl-8-(D-ribityl)lumazine + 2 H2O + Orthophosphate (R04457, EC 2.5.1.78). Catalysed by 6,7-dimethyl-8-ribityllumazine synthase: BOQ54_08115.
7) 6,7-Dimethyl-8-(D-ribityl)lumazine => Riboflavin. 2 6,7-Dimethyl-8-(D-ribityl)lumazine <=> Riboflavin + 5-Amino-6-(1-D-ribitylamino)uracil (R00066, EC 2.5.1.9). Catalysed by riboflavin synthase: BOQ54_08110.
8) Riboflavin => FMN. ATP + Riboflavin <=> ADP + FMN (R00549, EC 2.7.1.26). Catalysed by riboflavin kinase / FMN adenylyltransferase: BOQ54_05410.
9) FMN => FAD. ATP + FMN <=> Diphosphate + FAD (R00161, EC 2.7.7.2). Catalysed by riboflavin kinase / FMN adenylyltransferase: BOQ54_05410.

Further reactions
Reduced FMN => Dimethylbenzimidazole. Reduced FMN + Oxygen <=> Dimethylbenzimidazole + D-Erythrose 4-phosphate + H2O (R09083, EC 1.13.11.79). Catalysed by 5,6-dimethylbenzimidazole synthase: BOQ54_02155.
Dimethylallyl phosphate + Reduced FMN => Prenylated FMNH2. Dimethylallyl phosphate + Reduced FMN <=> Prenylated FMNH2 + Orthophosphate (R11225, EC 2.5.1.129). Catalysed by flavin prenyltransferase: BOQ54_18000.
Prenol => Dimethylallyl phosphate. Prenol + ATP <=> Dimethylallyl phosphate + ADP (R12897, EC 2.7.1.-). Catalysed by hydroxyethylthiazole kinase: BOQ54_12210.

Compounds on the reference map, across all species
FAD; GTP; FMN; D-Ribulose 5-phosphate; Dimethylallyl diphosphate; Riboflavin; Ribitol; Reduced riboflavin; 5-Amino-6-(5'-phosphoribosylamino)uracil; 2,5-Diamino-6-(5-phospho-D-ribosylamino)pyrimidin-4(3H)-one; FADH2; Prenol; Lumichrome; Reduced FMN; Dimethylbenzimidazole; 6,7-Dimethyl-8-(D-ribityl)lumazine; 5-Amino-6-(5'-phospho-D-ribitylamino)uracil; 5-Amino-6-(1-D-ribitylamino)uracil; 7-Hydroxy-6-methyl-8-ribityllumazine; L-3,4-Dihydroxybutan-2-one 4-phosphate; 2-Amino-5-formylamino-6-(5-phospho-D-ribosylamino)pyrimidin-4(3H)-one; 2,5-Diamino-6-(5-phospho-D-ribitylamino)pyrimidin-4(3H)-one; Dimethylallyl phosphate; Prenylated FMNH2

Related pathways
Pentose phosphate pathway; Pentose and glucuronate interconversions; Purine metabolism; Porphyrin metabolism; Terpenoid backbone biosynthesis
